Streptococcus agalactiae SA191
==============================

Carbohydrate-active enzymes of this genome, by CAZy family (locus or protein name [GenBank protein]).
Taxonomy ID: 1311
Lineage: cellular organisms; Bacteria; Bacillati; Bacillota; Bacilli; Lactobacillales; Streptococcaceae; Streptococcus
Glycoside Hydrolases (GH) in 13 proteins; GlycosylTransferases (GT) in 26 proteins; Polysaccharide Lyases (PL) in 2 proteins; Carbohydrate Esterases (CE) in 3 proteins; Carbohydrate-Binding Modules (CBM) in 6 proteins

GH1 (2): SaSA191_0686 (BglA) [AUP11146.1]; SaSA191_0958 (AscB) (fragment) [AUP11382.1]
GH2 (1): SaSA191_0595 (fragment) [AUP11069.1]
GH13 (1): SaSA191_1634 (DexB) [AUP11975.1]
GH23 (1): SaSA191_0929 [AUP11357.1]
GH25 (1): SaSA191_0652 [AUP11117.1]
GH32 (1): SaSA191_1458 (ScrB) [AUP11820.1]
GH36 (1): SaSA191_0415 [AUP10920.1]
GH73 (2): SaSA191_0320 [AUP10835.1]; SaSA191_1622 [AUP11967.1]
GHnc (1): SaSA191_1803 [AUP12125.1]
GT1 (2): SaSA191_1035 (fragment) [AUP11450.1]; SaSA191_1036 (fragment) [AUP11451.1]
GT2 (9): SaSA191_1211 [AUP11605.1]; SaSA191_1210 [AUP11604.1]; SaSA191_1324 [AUP11703.1]; SaSA191_1203 [AUP11597.1]; SaSA191_1032 [AUP11447.1]; SaSA191_1263 [AUP11646.1]; SaSA191_1033 [AUP11448.1]; SaSA191_1204 [AUP11598.1]; SaSA191_0384 [AUP10891.1]
GT4 (5): SaSA191_1239 [AUP11629.1]; SaSA191_0606 [AUP11077.1]; SaSA191_1199 [AUP11594.1]; SaSA191_1212 [AUP11606.1]; SaSA191_0607 [AUP11078.1]
GT8 (1): SaSA191_0708 [AUP11168.1]
GT28 (1): SaSA191_0464 (MurG) (fragment) [AUP10961.1]
GT35 (1): SaSA191_1226 [AUP11619.1]
GT51 (3): SaSA191_0247 [AUP10775.1]; SaSA191_1735 [AUP12066.1]; SaSA191_0062 [AUP10608.1]
GT100 (1): SaSA191_1031 [AUP11446.1]
GT113 (1): SaSA191_1245 [AUP11632.1]
GT119 (2): SaSA191_0657 [AUP11120.1]; SaSA191_0529 [AUP11020.1]
PL12 (1): SaSA191_1606 [AUP11954.1]
CE4 (1): SaSA191_0722 [AUP11181.1]
CE7 (1): SaSA191_0194 [AUP10724.1]
CE9 (1): SaSA191_0029 (NagA) [AUP10579.1]
CBM41+CBM48+GH13 (1): SaSA191_0753 [AUP11204.1]
CBM48+GH13 (1): SaSA191_0754 (GlgB) (fragment) [AUP11205.1]
CBM50 (2): SaSA191_0184 (SiP) [AUP10714.1]; SaSA191_1804 [AUP12126.1]
CBM70+PL8 (1): SaSA191_1059 (HylB) [AUP11473.1]